# Coenzyme metabolism > NAD/NADP biosynthesis > Preiss-Handler salvage pathway

Organism: Selaginella moellendorffii
Source: MapMan bin assignment (PLAZA 5.0)

Coenzyme metabolism > NAD/NADP biosynthesis > Preiss-Handler salvage pathway > nicotinamidase (NIC) (3):
SMO146G0114 SMO116G0488 SMO173G0077

Coenzyme metabolism > NAD/NADP biosynthesis > Preiss-Handler salvage pathway > nicotinate phosphoribosyltransferase (NAPRT) (2):
SMO143G0022, SMO358G0676

Identifier: 7.9.2
Parent bin: Coenzyme metabolism > NAD/NADP biosynthesis
Child terms with annotated genes: Coenzyme metabolism > NAD/NADP biosynthesis > Preiss-Handler salvage pathway > nicotinamidase (NIC) (3); Coenzyme metabolism > NAD/NADP biosynthesis > Preiss-Handler salvage pathway > nicotinate phosphoribosyltransferase (NAPRT) (2)
